Pathway: Glycosphingolipid biosynthesis - globo and isoglobo series - Auxenochlorella protothecoides
KEGG pathway apro00603
Organism: Auxenochlorella protothecoides (Eukaryotes > Plants > Green algae > Trebouxiophyceae)
Projected from a reference pathway through KEGG orthologs, so not all of it need apply to this organism.
Class: Metabolism > Glycan biosynthesis and metabolism

## Reactions
* Globotriaosylceramide => Lactosylceramide. H2O + Globotriaosylceramide <=> D-Galactose + Lactosylceramide (R05961, EC 3.2.1.22). Catalysed by alpha-galactosidase: F751_6993.
* Globoside => Globotriaosylceramide. H2O + Globoside <=> N-Acetyl-D-galactosamine + Globotriaosylceramide (R05963, EC 3.2.1.52). Catalysed by hexosaminidase: F751_0467.

## Compounds on the reference map, across all species
Lactosylceramide; Globotriaosylceramide; Globoside; Forssman antigen; IV3GalNAcb-Gb4Cer; Galactosylgloboside; Monosialylgalactosylgloboside; Globo-H; V3(NeuAc)2-Gb5Cer; (Gal)3 (GalNAc)1 (Glc)1 (Neu5Ac)2 (Cer)1; (Gal)3 (GalNAc)1 (Glc)1 (GlcNAc)1 (Cer)1; (Gal)4 (GalNAc)1 (Glc)1 (GlcNAc)1 (Cer)1; (Gal)4 (GalNAc)1 (Glc)1 (GlcNAc)1 (LFuc)1 (Cer)1; GalGb3Cer; (Gal)4 (Glc)1 (Cer)1; (Gal)5 (Glc)1 (Cer)1; Disialosylglobopentaosylceramide; iGb4-Cer; iGb3-Cer; Globo-A; (Gal)2 (GalNAc)2 (Glc)1 (Cer)1; IV4-alpha-Gal-Gb4Cer; NORint; NOR2 antigen; Globo-B

## Related pathways
* Sphingolipid metabolism
